Purine and Pyrimidine Biosynthesis in Sulfuricella denitrificans skB26
Subsystem of EMBL GEMs Sulfuricella denitrificans skB26, a genome-scale metabolic model of Sulfuricella denitrificans skB26. It holds 25 reactions and 23 genes.
The model file names no subsystems; reactions are grouped by the subsystem or pathway that their identifiers have in BiGG, VMH, KEGG or MetaCyc, so a group may be only a fragment of its pathway.

reaction | equation | compartment | EC | gene rule | PMID
Adenylosuccinate synthase | L-Aspartate + GTP + IMP => N6-(1,2-Dicarboxyethyl)-AMP + GDP + 2 H+ + Phosphate | cytosol | 6.3.4.4 | WP_009204799.1 | -
Adenylsuccinate lyase | N6-(1,2-Dicarboxyethyl)-AMP <=> AMP + Fumarate | cytosol | 4.3.2.2 | WP_009205209.1 | -
Adenylosuccinate lyase | (S)-2-[5-Amino-1-(5-phospho-D-ribosyl)imidazole-4-carboxamido]succinate <=> 5-Amino-1-(5-Phospho-D-ribosyl)imidazole-4-carboxamide + Fumarate | cytosol | 4.3.2.2 | WP_009205209.1 | -
Phosphoribosylaminoimidazolecarboxamide formyltransferase | 10-Formyltetrahydrofolate + 5-Amino-1-(5-Phospho-D-ribosyl)imidazole-4-carboxamide <=> 5-Formamido-1-(5-phospho-D-ribosyl)imidazole-4-carboxamide + 5,6,7,8-Tetrahydrofolate | cytosol | 2.1.2.3 | WP_009207168.1 | -
IMP cyclohydrolase | H2O + IMP <=> 5-Formamido-1-(5-phospho-D-ribosyl)imidazole-4-carboxamide | cytosol | 3.5.4.10 | WP_009207168.1 | -
Phosphoribosylglycinamide formyltransferase | 10-Formyltetrahydrofolate + N1-(5-Phospho-D-ribosyl)glycinamide <=> N2-Formyl-N1-(5-phospho-D-ribosyl)glycinamide + H+ + 5,6,7,8-Tetrahydrofolate | cytosol | 2.1.2.2 | WP_009205363.1 | -
Phosphoribosylformylglycinamidine synthase | ATP + N2-Formyl-N1-(5-phospho-D-ribosyl)glycinamide + L-Glutamine + H2O => ADP + 2-(Formamido)-N1-(5-phospho-D-ribosyl)acetamidine + L-Glutamate + H+ + Phosphate | cytosol | 6.3.5.3 | WP_009205752.1 | -
Phosphoribosylaminoimidazole synthase | ATP + 2-(Formamido)-N1-(5-phospho-D-ribosyl)acetamidine => ADP + 5-amino-1-(5-phospho-D-ribosyl)imidazole + 2 H+ + Phosphate | cytosol | 6.3.3.1 | WP_084607517.1 | -
Phosphoribosylaminoimidazole carboxylase | 5-amino-1-(5-phospho-D-ribosyl)imidazole + ATP + Bicarbonate => 5-phosphoribosyl-5-carboxyaminoimidazole + ADP + H+ + Phosphate | cytosol | 6.3.4.18 | WP_009205047.1 | -
Phosphoribosylaminoimidazole carboxylase (mutase rxn) | 5-amino-1-(5-phospho-D-ribosyl)imidazole-4-carboxylate <=> 5-phosphoribosyl-5-carboxyaminoimidazole | cytosol | 5.4.99.18 | WP_009205046.1 | -
Aspartate carbamoyltransferase | L-Aspartate + Carbamoyl phosphate => N-Carbamoyl-L-aspartate + H+ + Phosphate | cytosol | 2.1.3.2 | WP_041673273.1 | -
Dihydroorotase | (S)-Dihydroorotate + H2O <=> N-Carbamoyl-L-aspartate + H+ | cytosol | 3.5.2.3 | WP_009205492.1 or WP_009206996.1 | -
CTP synthase (glutamine) | ATP + L-Glutamine + H2O + UTP => ADP + CTP + L-Glutamate + 2 H+ + Phosphate | cytosol | 6.3.4.2 | WP_009205610.1 | -
Dihydoorotic acid dehydrogenase (quinone8) | (S)-Dihydroorotate + Ubiquinone-8 => Orotate + Ubiquinol-8 | cytosol | - | WP_009204982.1 | -
Orotate phosphoribosyltransferase | Orotidine 5'-phosphate + Diphosphate <=> Orotate + 5-Phospho-alpha-D-ribose 1-diphosphate | cytosol | 2.4.2.10 | WP_009207114.1 | -
Glutamine phosphoribosyldiphosphate amidotransferase | L-Glutamine + H2O + 5-Phospho-alpha-D-ribose 1-diphosphate => L-Glutamate + Diphosphate + 5-Phospho-beta-D-ribosylamine | cytosol | 2.4.2.14 | WP_041673320.1 | -
Phosphoribosylglycinamide synthase | ATP + Glycine + 5-Phospho-beta-D-ribosylamine <=> ADP + N1-(5-Phospho-D-ribosyl)glycinamide + H+ + Phosphate | cytosol | 6.3.4.13 | WP_009207169.1 | -
GAR transformylase-T | ATP + Formate + N1-(5-Phospho-D-ribosyl)glycinamide => ADP + N2-Formyl-N1-(5-phospho-D-ribosyl)glycinamide + H+ + Phosphate | cytosol | 2.1.2.- | WP_009205648.1 | -
Dihydroorotic acid (menaquinone-8) | (S)-Dihydroorotate + Menaquinone 8 => Menaquinol 8 + Orotate | cytosol | - | WP_009204982.1 | -
Dihydoorotic acid dehydrogenase  irreversible | (S)-Dihydroorotate + O2 => Hydrogen peroxide + Orotate | cytosol | 1.3.99.11 | WP_009204982.1 | -
IMP dehydrogenase | H2O + IMP + NAD+ => H+ + NADH + Xanthosine 5'-phosphate | cytosol | 1.1.1.205 | WP_009205704.1 or WP_009205937.1 | -
GMP synthase | ATP + Ammonium + Xanthosine 5'-phosphate => AMP + GMP + 2 H+ + Diphosphate | cytosol | 6.3.5.2 | WP_023506960.1 | -
GMP synthase | ATP + L-Glutamine + H2O + Xanthosine 5'-phosphate => AMP + L-Glutamate + GMP + 2 H+ + Diphosphate | cytosol | 6.3.5.2 | WP_009205936.1 or WP_023506960.1 | -
Orotidine-5'-phosphate decarboxylase | H+ + Orotidine 5'-phosphate => CO2 + UMP | cytosol | 4.1.1.23 | WP_009206173.1 | -
Phosphoribosylaminoimidazolesuccinocarboxamide synthase | 5-amino-1-(5-phospho-D-ribosyl)imidazole-4-carboxylate + L-Aspartate + ATP => (S)-2-[5-Amino-1-(5-phospho-D-ribosyl)imidazole-4-carboxamido]succinate + ADP + H+ + Phosphate | cytosol | 6.3.2.6 | WP_009205048.1 | -